# Phenylalanine metabolism - Veillonella nakazawae
KEGG pathway vnk00360
Organism: Veillonella nakazawae (Prokaryotes > Bacteria > other Bacillota > Veillonella)
The steps and any description are KEGG's general ones. This genome's genes are matched to them by orthology.
Only part of this genome's gene assignments is listed here.
Class: Metabolism > Amino acid metabolism

Reactions:
Phenylpyruvate <=> L-Phenylalanine. L-Phenylalanine + 2-Oxoglutarate <=> Phenylpyruvate + L-Glutamate (R00694, EC 2.6.1.1, 2.6.1.57). Catalysed by aspartate aminotransferase: VEIT17_00670; aromatic-amino-acid transaminase: VEIT17_07280.
D-Phenylalanine <=> Phenylpyruvate. D-Phenylalanine + 2-Oxoglutarate <=> Phenylpyruvate + D-Glutamate (R01582, EC 2.6.1.21). Catalysed by D-alanine transaminase: dat (VEIT17_04150).
